Xylene degradation - Streptomyces tendae
KEGG pathway stee00622
Organism: Streptomyces tendae (Prokaryotes > Bacteria > Actinomycetota > Streptomyces)
The steps and any description are KEGG's general ones. This genome's genes are matched to them by orthology.
Only part of this genome's gene assignments is listed here.
Class: Metabolism > Xenobiotics biodegradation and metabolism

[Reactions]
  4-Methylbenzyl alcohol => p-Tolualdehyde. 4-Methylbenzyl alcohol + NAD+ <=> p-Tolualdehyde + NADH + H+ (R05282, EC 1.1.1.90). Catalysed by aryl-alcohol dehydrogenase: F3L20_19465.
  2-Methylbenzyl alcohol => 2-Methylbenzaldehyde. 2-Methylbenzyl alcohol + NAD+ <=> 2-Methylbenzaldehyde + NADH + H+ (R05348, EC 1.1.1.90). Catalysed by aryl-alcohol dehydrogenase: F3L20_19465.
  3-Methylbenzyl alcohol => 3-Methylbenzaldehyde. 3-Methylbenzyl alcohol + NAD+ <=> 3-Methylbenzaldehyde + NADH + H+ (R05347, EC 1.1.1.90). Catalysed by aryl-alcohol dehydrogenase: F3L20_19465.
